Alpha-ribazole biosynthesis in Rhizobacter koreensis

Class: Nucleoside biosynthesis. Proteins placed by automatic annotation (unreviewed entries).

Sub-pathway: alpha-ribazole from 5,6-dimethylbenzimidazole
Step 1 of 2: nicotinate-nucleotide--dimethylbenzimidazole phosphoribosyltransferase (EC 2.4.2.21). Genes: cobT (HQN59_13530, A0A7Y6NP71), cobT (HQN59_16555, A0A7Y6NQE2), HQN59_08220 (A0A7Y6TW80)
  5,6-dimethylbenzimidazole + nicotinate beta-D-ribonucleotide = alpha-ribazole 5'-phosphate + nicotinate + H(+) [RHEA:11196]
